Reactions with no subsystem in Aeromonas bestiarum (part 1 of 3)
Subsystem of Aeromonas_bestiarum_S14_bc14__testmultiplegenomes_RAST_fbamodel_SEED_model (TheMEMOLab/SalmonMicrobialGenomeAtlas_SMGA), a genome-scale metabolic model of Aeromonas bestiarum. It holds 312 reactions and 253 genes.

1. succinate dehyrdogenase (rxn10126_c0)
   FADH2 + Ubiquinone-8 -> FAD + H+ + Ubiquinol-8  (cytosol_0)
   Genes: Aeromonas_bestiarum_S14_bc14__testmultiplegenomes.RAST.CDS.3099 or Aeromonas_bestiarum_S14_bc14__testmultiplegenomes.RAST.CDS.3098

2. pyruvate ferredoxin oxidoreductase (rxn05938_c0), EC 1.2.7.1
   CO2 + Acetyl-CoA + H+ + Reducedferredoxin -> CoA + Pyruvate + Oxidizedferredoxin  (cytosol_0)
   Genes: Aeromonas_bestiarum_S14_bc14__testmultiplegenomes.RAST.CDS.2146 or Aeromonas_bestiarum_S14_bc14__testmultiplegenomes.RAST.CDS.3903

3. UTP pyruvate 2 O phosphotransferase (rxn00460_c0), EC 2.7.1.40
   Pyruvate + UTP -> UDP + Phosphoenolpyruvate + H+  (cytosol_0)
   Genes: Aeromonas_bestiarum_S14_bc14__testmultiplegenomes.RAST.CDS.1960 or Aeromonas_bestiarum_S14_bc14__testmultiplegenomes.RAST.CDS.3785

4. CTP pyruvate 2 O phosphotransferase (rxn00411_c0), EC 2.7.1.40
   Pyruvate + CTP -> Phosphoenolpyruvate + H+ + CDP  (cytosol_0)
   Genes: Aeromonas_bestiarum_S14_bc14__testmultiplegenomes.RAST.CDS.3785 or Aeromonas_bestiarum_S14_bc14__testmultiplegenomes.RAST.CDS.1960

5. ribonucleoside-diphosphate reductase (CDP) (glutaredoxin) (rxn09233_c0)
   CDP + glutaredoxin (reduced) <-> H2O + dCDP + glutaredoxin (oxidized)  (cytosol_0)
   Genes: Aeromonas_bestiarum_S14_bc14__testmultiplegenomes.RAST.CDS.3285

6. ribonucleoside-diphosphate reductase (ADP) (glutaredoxin) (rxn09231_c0)
   ADP + glutaredoxin (reduced) <-> H2O + dADP + glutaredoxin (oxidized)  (cytosol_0)
   Genes: Aeromonas_bestiarum_S14_bc14__testmultiplegenomes.RAST.CDS.3285

7. guanylate kinase (GMP:dATP) (rxn09562_c0)
   H+ + dATP + GMP <-> GDP + dADP  (cytosol_0)
   Genes: Aeromonas_bestiarum_S14_bc14__testmultiplegenomes.RAST.CDS.614

8. ribonucleoside-diphosphate reductase (UDP) (glutaredoxin) (rxn09234_c0)
   UDP + glutaredoxin (reduced) <-> H2O + dUDP + glutaredoxin (oxidized)  (cytosol_0)
   Genes: Aeromonas_bestiarum_S14_bc14__testmultiplegenomes.RAST.CDS.3285

9. phosphoadenylyl-sulfate reductase (glutaredoxin) (rxn09069_c0), EC 1.8.4.8
   3-phosphoadenylylsulfate + glutaredoxin (reduced) <-> Adenosine 3-5-bisphosphate + H+ + Sulfite + glutaredoxin (oxidized)  (cytosol_0)
   Genes: Aeromonas_bestiarum_S14_bc14__testmultiplegenomes.RAST.CDS.3285

10. Adenosine 3 5 bisphosphate 3 phosphohydrolase (rxn00137_c0), EC 3.1.3.7
   H2O + Adenosine 3-5-bisphosphate -> Phosphate + AMP  (cytosol_0)
   Genes: Aeromonas_bestiarum_S14_bc14__testmultiplegenomes.RAST.CDS.4216 or Aeromonas_bestiarum_S14_bc14__testmultiplegenomes.RAST.CDS.1093 or Aeromonas_bestiarum_S14_bc14__testmultiplegenomes.RAST.CDS.2046

11. hydrogen ferredoxin oxidoreductase (rxn05759_c0), EC 1.12.7.2, 1.12.99.-
   2 H+ + 2 Reducedferredoxin <-> 2 Oxidizedferredoxin + H2  (cytosol_0)
   Genes: Aeromonas_bestiarum_S14_bc14__testmultiplegenomes.RAST.CDS.3391 or Aeromonas_bestiarum_S14_bc14__testmultiplegenomes.RAST.CDS.3392 or Aeromonas_bestiarum_S14_bc14__testmultiplegenomes.RAST.CDS.1183

12. 3-Hydroxy-2-methylpropanoate:NAD+ oxidoreductase (rxn01480_c0), EC 1.1.1.31
   NAD + 3-Hydroxyisobutyrate <-> NADH + H+ + 3-Oxo-2-methylpropanoate  (cytosol_0)
   Genes: (Aeromonas_bestiarum_S14_bc14__testmultiplegenomes.RAST.CDS.467 or Aeromonas_bestiarum_S14_bc14__testmultiplegenomes.RAST.CDS.2738) or Aeromonas_bestiarum_S14_bc14__testmultiplegenomes.RAST.CDS.2658

13. 2-Methyl-3-oxopropanoate:NAD+ oxidoreductase (CoA-propanoylating) (rxn00671_c0), EC 1.2.1.27
   NAD + CoA + 3-Oxo-2-methylpropanoate <-> NADH + CO2 + Propionyl-CoA  (cytosol_0)
   Genes: Aeromonas_bestiarum_S14_bc14__testmultiplegenomes.RAST.CDS.2654

14. Dihydrolipoamide:NAD+ oxidoreductase (rxn01241_c0), EC 1.8.1.4
   NAD + Dihydrolipoamide <-> NADH + H+ + Lipoamide  (cytosol_0)
   Genes: (Aeromonas_bestiarum_S14_bc14__testmultiplegenomes.RAST.CDS.1579 or Aeromonas_bestiarum_S14_bc14__testmultiplegenomes.RAST.CDS.71) or Aeromonas_bestiarum_S14_bc14__testmultiplegenomes.RAST.CDS.71

15. protein dithiol NADP plus oxidoreductase (rxn06526_c0), EC 1.8.1.8
   NADP + Protein dithiol <-> NADPH + H+ + Protein disulfide  (cytosol_0)
   Genes: Aeromonas_bestiarum_S14_bc14__testmultiplegenomes.RAST.CDS.1320

16. Ferredoxin:NADP+ oxidoreductase (rxn05937_c0), EC 1.18.1.2
   NADP + H+ + Reducedferredoxin -> NADPH + Oxidizedferredoxin  (cytosol_0)
   Genes: Aeromonas_bestiarum_S14_bc14__testmultiplegenomes.RAST.CDS.1244

17. FACOAL160(ISO) (rxn05250_c0), EC 6.2.1.3
   ATP + CoA + fa6 -> PPi + AMP + fa6coa  (cytosol_0)
   Genes: Aeromonas_bestiarum_S14_bc14__testmultiplegenomes.RAST.CDS.1473 or Aeromonas_bestiarum_S14_bc14__testmultiplegenomes.RAST.CDS.3133 or Aeromonas_bestiarum_S14_bc14__testmultiplegenomes.RAST.CDS.2791 or Aeromonas_bestiarum_S14_bc14__testmultiplegenomes.RAST.CDS.1253 or Aeromonas_bestiarum_S14_bc14__testmultiplegenomes.RAST.CDS.3949

18. isohexadecanoyl-glycerol-3-phosphate O-acyltransferase (rxn10210_c0), EC 2.3.1.15
   Glycerol-3-phosphate + fa6coa -> CoA + 1-isohexadecanoyl-sn-glycerol 3-phosphate  (cytosol_0)
   Genes: Aeromonas_bestiarum_S14_bc14__testmultiplegenomes.RAST.CDS.681

19. Acyl carrier protein acetyltransferase (rxn05457_c0)
   CoA + Myristoyl-ACP <-> Myristoyl-CoA + ACP  (cytosol_0)
   Genes: Aeromonas_bestiarum_S14_bc14__testmultiplegenomes.RAST.CDS.2839

20. myristoyl CoA hydrolase (rxn08441_c0), EC 3.1.2.2
   H2O + Myristoyl-CoA -> CoA + H+ + Myristic acid  (cytosol_0)
   Genes: Aeromonas_bestiarum_S14_bc14__testmultiplegenomes.RAST.CDS.3642

21. Lysophospholipase L2 (2-acylglycerophosphoethanolamine, n-C14:0) (rxn08839_c0), EC 3.1.1.5
   H2O + 2-Acyl-sn-glycero-3-phosphoethanolamine tetradecanoyl <-> H+ + Glycerophosphoethanolamine + Myristic acid  (cytosol_0)
   Genes: Aeromonas_bestiarum_S14_bc14__testmultiplegenomes.RAST.CDS.3395 or Aeromonas_bestiarum_S14_bc14__testmultiplegenomes.RAST.CDS.609

22. Lysophospholipase L1 (2-acylglycerophosphoethanolamine, n-C16:1) (periplasm) (rxn08807_c0), EC 3.1.1.5
   H2O + 1-Acyl-sn-glycero-3-phosphoethanolamine hexadec-9-enoyl <-> H+ + Glycerophosphoethanolamine + hexadecenoate  (cytosol_0)
   Genes: Aeromonas_bestiarum_S14_bc14__testmultiplegenomes.RAST.CDS.3395 or Aeromonas_bestiarum_S14_bc14__testmultiplegenomes.RAST.CDS.609

23. Lysophospholipase L2 (2-acylglycerophosphoethanolamine, n-C12:0) (rxn08838_c0), EC 3.1.1.5
   H2O + 2-Acyl-sn-glycero-3-phosphoethanolamine dodecanoyl <-> H+ + Glycerophosphoethanolamine + ddca  (cytosol_0)
   Genes: Aeromonas_bestiarum_S14_bc14__testmultiplegenomes.RAST.CDS.3395 or Aeromonas_bestiarum_S14_bc14__testmultiplegenomes.RAST.CDS.609

24. Lysophospholipase L2 (2-acylglycerophosphoethanolamine, n-C16:0) (rxn08841_c0), EC 3.1.1.5
   H2O + 2-Acyl-sn-glycero-3-phosphoethanolamine (n-C16:0) <-> H+ + Palmitate + Glycerophosphoethanolamine  (cytosol_0)
   Genes: Aeromonas_bestiarum_S14_bc14__testmultiplegenomes.RAST.CDS.3395 or Aeromonas_bestiarum_S14_bc14__testmultiplegenomes.RAST.CDS.609

25. Lysophospholipase L1 (2-acylglycerophosphotidate, n-C16:0) (periplasm) (rxn08799_c0), EC 3.1.1.5
   H2O + 1-hexadecanoyl-sn-glycerol 3-phosphate <-> 2 H+ + Glycerol-3-phosphate + Palmitate  (cytosol_0)
   Genes: Aeromonas_bestiarum_S14_bc14__testmultiplegenomes.RAST.CDS.3395 or Aeromonas_bestiarum_S14_bc14__testmultiplegenomes.RAST.CDS.609

26. glycerol-3-phosphate dehydrogenase (menaquinone-8) (rxn08557_c0), EC 1.1.99.5
   Glycerol-3-phosphate + Menaquinone 8 -> Glycerone-phosphate + Menaquinol 8  (cytosol_0)
   Genes: Aeromonas_bestiarum_S14_bc14__testmultiplegenomes.RAST.CDS.2320 or (Aeromonas_bestiarum_S14_bc14__testmultiplegenomes.RAST.CDS.3046 and Aeromonas_bestiarum_S14_bc14__testmultiplegenomes.RAST.CDS.3047)

27. Glycerone phosphate phosphohydrolase (alkaline optimum) (rxn00743_c0), EC 3.1.3.1, 3.1.3.2
   H2O + Glycerone-phosphate -> Phosphate + Glycerone  (cytosol_0)
   Genes: Aeromonas_bestiarum_S14_bc14__testmultiplegenomes.RAST.CDS.3514 or Aeromonas_bestiarum_S14_bc14__testmultiplegenomes.RAST.CDS.3515

28. fumarate reductase (rxn08527_c0), EC 1.3.99.1
   Fumarate + Menaquinol 8 <-> Succinate + Menaquinone 8  (cytosol_0)
   Genes: Aeromonas_bestiarum_S14_bc14__testmultiplegenomes.RAST.CDS.3943 and Aeromonas_bestiarum_S14_bc14__testmultiplegenomes.RAST.CDS.3098 and Aeromonas_bestiarum_S14_bc14__testmultiplegenomes.RAST.CDS.3099 and Aeromonas_bestiarum_S14_bc14__testmultiplegenomes.RAST.CDS.3944

29. fumarate reductase (rxn08528_c0), EC 1.3.99.1
   Fumarate + 2-Demethylmenaquinol 8 <-> Succinate + 2-Demethylmenaquinone 8  (cytosol_0)
   Genes: Aeromonas_bestiarum_S14_bc14__testmultiplegenomes.RAST.CDS.3943 and Aeromonas_bestiarum_S14_bc14__testmultiplegenomes.RAST.CDS.3099 and Aeromonas_bestiarum_S14_bc14__testmultiplegenomes.RAST.CDS.3098 and Aeromonas_bestiarum_S14_bc14__testmultiplegenomes.RAST.CDS.3944

30. protoporphyrinogen oxidase (anaerobic) (rxn09180_c0), EC 1.3.3.4
   3 Fumarate + ProtoporphyrinogenIX <-> 3 Succinate + Protoporphyrin  (cytosol_0)
   Genes: Aeromonas_bestiarum_S14_bc14__testmultiplegenomes.RAST.CDS.462

31. O-Succinyl-L-homoserine succinate-lyase (adding cysteine) (rxn01816_c0), EC 2.5.1.48
   Succinate + H+ + Cystathionine <-> L-Cysteine + O-Succinyl-L-homoserine  (cytosol_0)
   Genes: Aeromonas_bestiarum_S14_bc14__testmultiplegenomes.RAST.CDS.1099

32. Gly-Cys aminopeptidase (rxn12844_c0), EC 3.4.11.2
   H2O + Gly-Cys <-> Glycine + L-Cysteine  (cytosol_0)
   Genes: Aeromonas_bestiarum_S14_bc14__testmultiplegenomes.RAST.CDS.1756 or Aeromonas_bestiarum_S14_bc14__testmultiplegenomes.RAST.CDS.2350 or Aeromonas_bestiarum_S14_bc14__testmultiplegenomes.RAST.CDS.2884 or Aeromonas_bestiarum_S14_bc14__testmultiplegenomes.RAST.CDS.4447 or Aeromonas_bestiarum_S14_bc14__testmultiplegenomes.RAST.CDS.2350 or (Aeromonas_bestiarum_S14_bc14__testmultiplegenomes.RAST.CDS.2438 or Aeromonas_bestiarum_S14_bc14__testmultiplegenomes.RAST.CDS.2437)

33. aminopeptidase (rxn12637_c0), EC 3.4.13.18
   H2O + gly-asp-L <-> Glycine + L-Aspartate  (cytosol_0)
   Genes: Aeromonas_bestiarum_S14_bc14__testmultiplegenomes.RAST.CDS.1756 or Aeromonas_bestiarum_S14_bc14__testmultiplegenomes.RAST.CDS.2350 or Aeromonas_bestiarum_S14_bc14__testmultiplegenomes.RAST.CDS.2884 or Aeromonas_bestiarum_S14_bc14__testmultiplegenomes.RAST.CDS.4447 or Aeromonas_bestiarum_S14_bc14__testmultiplegenomes.RAST.CDS.2350 or (Aeromonas_bestiarum_S14_bc14__testmultiplegenomes.RAST.CDS.2438 or Aeromonas_bestiarum_S14_bc14__testmultiplegenomes.RAST.CDS.2437)

34. Gly-Phe aminopeptidase (rxn12846_c0), EC 3.4.11.2
   H2O + Gly-Phe <-> Glycine + L-Phenylalanine  (cytosol_0)
   Genes: Aeromonas_bestiarum_S14_bc14__testmultiplegenomes.RAST.CDS.1756 or Aeromonas_bestiarum_S14_bc14__testmultiplegenomes.RAST.CDS.2350 or Aeromonas_bestiarum_S14_bc14__testmultiplegenomes.RAST.CDS.2884 or Aeromonas_bestiarum_S14_bc14__testmultiplegenomes.RAST.CDS.4447 or Aeromonas_bestiarum_S14_bc14__testmultiplegenomes.RAST.CDS.2350 or (Aeromonas_bestiarum_S14_bc14__testmultiplegenomes.RAST.CDS.2437 or Aeromonas_bestiarum_S14_bc14__testmultiplegenomes.RAST.CDS.2438)

35. aminopeptidase (rxn12641_c0), EC 3.4.13.18
   H2O + L-alanylglycine <-> Glycine + L-Alanine  (cytosol_0)
   Genes: Aeromonas_bestiarum_S14_bc14__testmultiplegenomes.RAST.CDS.1756 or Aeromonas_bestiarum_S14_bc14__testmultiplegenomes.RAST.CDS.2350 or Aeromonas_bestiarum_S14_bc14__testmultiplegenomes.RAST.CDS.2884 or Aeromonas_bestiarum_S14_bc14__testmultiplegenomes.RAST.CDS.4447 or Aeromonas_bestiarum_S14_bc14__testmultiplegenomes.RAST.CDS.2350 or (Aeromonas_bestiarum_S14_bc14__testmultiplegenomes.RAST.CDS.2437 or Aeromonas_bestiarum_S14_bc14__testmultiplegenomes.RAST.CDS.2438)

36. Gly-Try aminopeptidase (rxn12847_c0), EC 3.4.11.2
   H2O + Gly-Tyr <-> Glycine + L-Tyrosine  (cytosol_0)
   Genes: Aeromonas_bestiarum_S14_bc14__testmultiplegenomes.RAST.CDS.1756 or Aeromonas_bestiarum_S14_bc14__testmultiplegenomes.RAST.CDS.2350 or Aeromonas_bestiarum_S14_bc14__testmultiplegenomes.RAST.CDS.2884 or Aeromonas_bestiarum_S14_bc14__testmultiplegenomes.RAST.CDS.4447 or Aeromonas_bestiarum_S14_bc14__testmultiplegenomes.RAST.CDS.2350 or (Aeromonas_bestiarum_S14_bc14__testmultiplegenomes.RAST.CDS.2438 or Aeromonas_bestiarum_S14_bc14__testmultiplegenomes.RAST.CDS.2437)

37. aminopeptidase (rxn12646_c0), EC 3.4.13.18
   H2O + Gly-Gln <-> Glycine + L-Glutamine  (cytosol_0)
   Genes: Aeromonas_bestiarum_S14_bc14__testmultiplegenomes.RAST.CDS.1756 or Aeromonas_bestiarum_S14_bc14__testmultiplegenomes.RAST.CDS.2350 or Aeromonas_bestiarum_S14_bc14__testmultiplegenomes.RAST.CDS.2884 or Aeromonas_bestiarum_S14_bc14__testmultiplegenomes.RAST.CDS.4447 or Aeromonas_bestiarum_S14_bc14__testmultiplegenomes.RAST.CDS.2350 or (Aeromonas_bestiarum_S14_bc14__testmultiplegenomes.RAST.CDS.2438 or Aeromonas_bestiarum_S14_bc14__testmultiplegenomes.RAST.CDS.2437)

38. methionyl aminopeptidase (rxn12634_c0)
   H2O + gly-glu-L <-> L-Glutamate + Glycine  (cytosol_0)
   Genes: Aeromonas_bestiarum_S14_bc14__testmultiplegenomes.RAST.CDS.1756 or Aeromonas_bestiarum_S14_bc14__testmultiplegenomes.RAST.CDS.2350 or Aeromonas_bestiarum_S14_bc14__testmultiplegenomes.RAST.CDS.2884 or Aeromonas_bestiarum_S14_bc14__testmultiplegenomes.RAST.CDS.4447 or Aeromonas_bestiarum_S14_bc14__testmultiplegenomes.RAST.CDS.2350 or (Aeromonas_bestiarum_S14_bc14__testmultiplegenomes.RAST.CDS.2438 or Aeromonas_bestiarum_S14_bc14__testmultiplegenomes.RAST.CDS.2437)

39. 10-Formyltetrahydrofolate:L-glutamate ligase (ADP-forming) (rxn01210_c0), EC 6.3.2.12, 6.3.2.17
   ATP + L-Glutamate + 10-Formyltetrahydrofolate -> ADP + Phosphate + H+ + 10-Formyl-THF-L-glutamate  (cytosol_0)
   Genes: Aeromonas_bestiarum_S14_bc14__testmultiplegenomes.RAST.CDS.3337 and Aeromonas_bestiarum_S14_bc14__testmultiplegenomes.RAST.CDS.3337

40. methionyl aminopeptidase (rxn12640_c0)
   H2O + ala-L-glu-L <-> L-Glutamate + L-Alanine  (cytosol_0)
   Genes: Aeromonas_bestiarum_S14_bc14__testmultiplegenomes.RAST.CDS.1756 or Aeromonas_bestiarum_S14_bc14__testmultiplegenomes.RAST.CDS.2350 or Aeromonas_bestiarum_S14_bc14__testmultiplegenomes.RAST.CDS.2884 or Aeromonas_bestiarum_S14_bc14__testmultiplegenomes.RAST.CDS.4447 or Aeromonas_bestiarum_S14_bc14__testmultiplegenomes.RAST.CDS.2350 or (Aeromonas_bestiarum_S14_bc14__testmultiplegenomes.RAST.CDS.2438 or Aeromonas_bestiarum_S14_bc14__testmultiplegenomes.RAST.CDS.2437)

41. gamma glutamyltranspeptidase family protein (rxn02792_c0), EC 2.3.2.2
   L-Glutamate + H+ + L-3-Cyanoalanine -> H2O + CO2 + gamma-Glutamyl-3-aminopropiononitrile  (cytosol_0)
   Genes: Aeromonas_bestiarum_S14_bc14__testmultiplegenomes.RAST.CDS.3780

42. GramNegativeBiomass auto biomass (bio1)
   0.00280616 Sulfate + 0.00280616 Mg + 0.00280616 Calomide + 0.00280616 Putrescine + 0.0127511 TTP + 0.0192869 dGTP + 0.50987 Glycine + 0.00280616 NAD + 0.00280616 Riboflavin + 0.219088 L-Glutamate + DNA replication + 0.120677 L-Tyrosine + 35.5403 H2O + 0.00280616 ACP + Protein biosynthesis + 0.0192869 dCTP + 0.00280616 Ubiquinone-8 + 0.285438 L-Lysine + 0.00280616 Tetrahydrofolate + 0.427934 L-Alanine + 0.00280616 Co2+ + 0.0311453 Phosphatidylglycerol dioctadecanoyl + 0.00280616 10-Formyltetrahydrofolate + 0.00280616 UDP-N-acetylglucosamine + 0.135407 GTP + 0.00280616 FMN + 0.184355 L-Proline + 0.00280616 Fe2+ + 0.00280616 Siroheme + 0.375389 L-Leucine + 0.241799 L-Isoleucine + 0.00280616 GSH + 0.00280616 FAD + 0.00280616 Cu2+ + 0.00280616 5-Methyltetrahydrofolate + RNA transcription + 0.00280616 BIOT + 0.154519 L-Phenylalanine + 0.00280616 fe3 + 0.00280616 Menaquinone 8 + 0.00280616 NADP + 0.219088 L-Glutamine + 0.0311453 Stearoylcardiolipin (B. subtilis) + 0.127801 L-Methionine + 0.0792636 L-Histidine + 0.179456 L-Serine + 0.352233 L-Valine + 0.00280616 Ca2+ + 0.00280616 CoA + 0.0250106 core oligosaccharide lipid A + 0.0472019 L-Tryptophan + 0.00280616 TPP + 0.211073 L-Threonine + 0.0841036 CTP + 0.0908319 UTP + 0.00280616 Cl- + 0.0127511 dATP + 0.0311453 phosphatidylethanolamine dioctadecanoyl + 0.00280616 Pyridoxal phosphate + 0.00280616 Spermidine + 0.0761465 L-Cysteine + 0.200831 L-Aspartate + 0.00280616 Heme + 0.00280616 S-Adenosyl-L-methionine + 0.0250106 Bactoprenyl diphosphate + 0.00280616 K+ + 0.00280616 Zn2+ + 0.00280616 2-Demethylmenaquinone 8 + 0.0250106 Peptidoglycan polymer (n subunits) + 40.1102 ATP + 0.00280616 Mn2+ + 0.200831 L-Asparagine + 0.246697 L-Arginine -> Biomass + 0.0250106 Peptidoglycan polymer (n-1 subunits) + 39.9972 Phosphate + 40 ADP + 0.484594 PPi + 0.00280616 Cobinamide + 40 H+ + 0.00280616 apo-ACP + 0.00280616 Dimethylbenzimidazole  (cytosol_0)

43. Peptidoglycan subunit synthesis (rxn10199_c0)
   Undecaprenyl-diphospho-N-acetylmuramoyl--N-acetylglucosamine-L-ala-D-glu-meso-2-6-diaminopimeloyl-D-ala-D-ala + Peptidoglycan polymer (n-1 subunits) <-> Bactoprenyl diphosphate + Peptidoglycan polymer (n subunits)  (cytosol_0)
   Genes: Aeromonas_bestiarum_S14_bc14__testmultiplegenomes.RAST.CDS.3927 or Aeromonas_bestiarum_S14_bc14__testmultiplegenomes.RAST.CDS.4283

44. methionyl aminopeptidase (rxn12644_c0)
   H2O + ala-L-Thr-L <-> L-Alanine + L-Threonine  (cytosol_0)
   Genes: Aeromonas_bestiarum_S14_bc14__testmultiplegenomes.RAST.CDS.1756 or Aeromonas_bestiarum_S14_bc14__testmultiplegenomes.RAST.CDS.2350 or Aeromonas_bestiarum_S14_bc14__testmultiplegenomes.RAST.CDS.2884 or Aeromonas_bestiarum_S14_bc14__testmultiplegenomes.RAST.CDS.4447 or Aeromonas_bestiarum_S14_bc14__testmultiplegenomes.RAST.CDS.2350 or (Aeromonas_bestiarum_S14_bc14__testmultiplegenomes.RAST.CDS.2437 or Aeromonas_bestiarum_S14_bc14__testmultiplegenomes.RAST.CDS.2438)

45. aminopeptidase (rxn12639_c0), EC 3.4.13.18
   H2O + Ala-Gln <-> L-Alanine + L-Glutamine  (cytosol_0)
   Genes: Aeromonas_bestiarum_S14_bc14__testmultiplegenomes.RAST.CDS.1756 or Aeromonas_bestiarum_S14_bc14__testmultiplegenomes.RAST.CDS.2350 or Aeromonas_bestiarum_S14_bc14__testmultiplegenomes.RAST.CDS.2884 or Aeromonas_bestiarum_S14_bc14__testmultiplegenomes.RAST.CDS.4447 or Aeromonas_bestiarum_S14_bc14__testmultiplegenomes.RAST.CDS.2350 or (Aeromonas_bestiarum_S14_bc14__testmultiplegenomes.RAST.CDS.2437 or Aeromonas_bestiarum_S14_bc14__testmultiplegenomes.RAST.CDS.2438)

46. aminopeptidase (rxn12633_c0), EC 3.4.13.18
   H2O + ala-L-asp-L <-> L-Alanine + L-Aspartate  (cytosol_0)
   Genes: Aeromonas_bestiarum_S14_bc14__testmultiplegenomes.RAST.CDS.1756 or Aeromonas_bestiarum_S14_bc14__testmultiplegenomes.RAST.CDS.2350 or Aeromonas_bestiarum_S14_bc14__testmultiplegenomes.RAST.CDS.2884 or Aeromonas_bestiarum_S14_bc14__testmultiplegenomes.RAST.CDS.4447 or Aeromonas_bestiarum_S14_bc14__testmultiplegenomes.RAST.CDS.2350 or (Aeromonas_bestiarum_S14_bc14__testmultiplegenomes.RAST.CDS.2438 or Aeromonas_bestiarum_S14_bc14__testmultiplegenomes.RAST.CDS.2437)

47. aminopeptidase (rxn12642_c0), EC 3.4.13.18
   H2O + Ala-His <-> L-Alanine + L-Histidine  (cytosol_0)
   Genes: Aeromonas_bestiarum_S14_bc14__testmultiplegenomes.RAST.CDS.1756 or Aeromonas_bestiarum_S14_bc14__testmultiplegenomes.RAST.CDS.2350 or Aeromonas_bestiarum_S14_bc14__testmultiplegenomes.RAST.CDS.2884 or Aeromonas_bestiarum_S14_bc14__testmultiplegenomes.RAST.CDS.4447 or Aeromonas_bestiarum_S14_bc14__testmultiplegenomes.RAST.CDS.2350 or (Aeromonas_bestiarum_S14_bc14__testmultiplegenomes.RAST.CDS.2437 or Aeromonas_bestiarum_S14_bc14__testmultiplegenomes.RAST.CDS.2438)

48. methionyl aminopeptidase (rxn12636_c0)
   H2O + H+ + met-L-ala-L <-> L-Alanine + L-Methionine  (cytosol_0)
   Genes: Aeromonas_bestiarum_S14_bc14__testmultiplegenomes.RAST.CDS.1756 or Aeromonas_bestiarum_S14_bc14__testmultiplegenomes.RAST.CDS.2350 or Aeromonas_bestiarum_S14_bc14__testmultiplegenomes.RAST.CDS.2884 or Aeromonas_bestiarum_S14_bc14__testmultiplegenomes.RAST.CDS.4447 or Aeromonas_bestiarum_S14_bc14__testmultiplegenomes.RAST.CDS.2350 or (Aeromonas_bestiarum_S14_bc14__testmultiplegenomes.RAST.CDS.2437 or Aeromonas_bestiarum_S14_bc14__testmultiplegenomes.RAST.CDS.2438)

49. L methionine thioredoxin disulfide S oxidoreductase L methionine R S oxide forming (rxn07439_c0), EC 1.8.4.14
   H2O + L-Methionine + trdox <-> trdrd + L-Methionine (R)-S-oxide  (cytosol_0)
   Genes: Aeromonas_bestiarum_S14_bc14__testmultiplegenomes.RAST.CDS.2887

50. O3 acetyl L serine thiosulfate 2 amino 2 carboxyethyltransferase reducing L cysteine forming (rxn05733_c0), EC 2.5.1.47, 2.5.1.49
   H2S2O3 + O-Acetyl-L-serine + trdrd -> Acetate + H+ + Sulfite + L-Cysteine + trdox  (cytosol_0)
   Genes: Aeromonas_bestiarum_S14_bc14__testmultiplegenomes.RAST.CDS.3768

51. peptide-methionine:thioredoxin-disulfide S-oxidoreductase (rxn07438_c0), EC 1.8.4.12
   H2O + trdox + Peptide-L-methionine <-> trdrd + Peptide-L-methionine (R)-S-oxide  (cytosol_0)
   Genes: Aeromonas_bestiarum_S14_bc14__testmultiplegenomes.RAST.CDS.4368

52. AMP sulfite thioredoxin disulfide oxidoreductaseadenosine 5 phosphosulfate forming (rxn05256_c0), EC 1.8.4.10
   APS + trdrd -> AMP + H+ + Sulfite + trdox  (cytosol_0)
   Genes: Aeromonas_bestiarum_S14_bc14__testmultiplegenomes.RAST.CDS.4099

53. hydrogen peroxide reductase (thioredoxin) (rxn09296_c0), EC 1.11.1.-
   H2O2 + trdrd -> 2 H2O + trdox  (cytosol_0)
   Genes: Aeromonas_bestiarum_S14_bc14__testmultiplegenomes.RAST.CDS.1430

54. aminopeptidase (rxn12635_c0), EC 3.4.13.18
   H2O + Gly-Met <-> Glycine + L-Methionine  (cytosol_0)
   Genes: Aeromonas_bestiarum_S14_bc14__testmultiplegenomes.RAST.CDS.1756 or Aeromonas_bestiarum_S14_bc14__testmultiplegenomes.RAST.CDS.2350 or Aeromonas_bestiarum_S14_bc14__testmultiplegenomes.RAST.CDS.2884 or Aeromonas_bestiarum_S14_bc14__testmultiplegenomes.RAST.CDS.4447 or Aeromonas_bestiarum_S14_bc14__testmultiplegenomes.RAST.CDS.2350 or (Aeromonas_bestiarum_S14_bc14__testmultiplegenomes.RAST.CDS.2437 or Aeromonas_bestiarum_S14_bc14__testmultiplegenomes.RAST.CDS.2438)

55. Gly-Leu aminopeptidase (rxn12845_c0), EC 3.4.11.2
   H2O + Gly-Leu <-> Glycine + L-Leucine  (cytosol_0)
   Genes: Aeromonas_bestiarum_S14_bc14__testmultiplegenomes.RAST.CDS.1756 or Aeromonas_bestiarum_S14_bc14__testmultiplegenomes.RAST.CDS.2350 or Aeromonas_bestiarum_S14_bc14__testmultiplegenomes.RAST.CDS.2884 or Aeromonas_bestiarum_S14_bc14__testmultiplegenomes.RAST.CDS.4447 or Aeromonas_bestiarum_S14_bc14__testmultiplegenomes.RAST.CDS.2350 or (Aeromonas_bestiarum_S14_bc14__testmultiplegenomes.RAST.CDS.2438 or Aeromonas_bestiarum_S14_bc14__testmultiplegenomes.RAST.CDS.2437)

56. methionyl aminopeptidase (rxn12645_c0)
   H2O + gly-asn-L <-> Glycine + L-Asparagine  (cytosol_0)
   Genes: Aeromonas_bestiarum_S14_bc14__testmultiplegenomes.RAST.CDS.1756 or Aeromonas_bestiarum_S14_bc14__testmultiplegenomes.RAST.CDS.2350 or Aeromonas_bestiarum_S14_bc14__testmultiplegenomes.RAST.CDS.2884 or Aeromonas_bestiarum_S14_bc14__testmultiplegenomes.RAST.CDS.4447 or Aeromonas_bestiarum_S14_bc14__testmultiplegenomes.RAST.CDS.2350 or (Aeromonas_bestiarum_S14_bc14__testmultiplegenomes.RAST.CDS.2438 or Aeromonas_bestiarum_S14_bc14__testmultiplegenomes.RAST.CDS.2437)

57. L phenylalanine tetrahydrobiopterin oxygen oxidoreductase4 hydroxylating (rxn04989_c0), EC 1.14.16.1
   O2 + L-Phenylalanine + Tetrahydrobiopterin -> L-Tyrosine + 4a-Hydroxytetrahydrobiopterin  (cytosol_0)
   Genes: Aeromonas_bestiarum_S14_bc14__testmultiplegenomes.RAST.CDS.3143

58. 4a-hydroxytetrahydrobiopterin hydro-lyase (rxn03236_c0), EC 4.2.1.96
   4a-Hydroxytetrahydrobiopterin <-> H2O + Dihydrobiopterin  (cytosol_0)
   Genes: Aeromonas_bestiarum_S14_bc14__testmultiplegenomes.RAST.CDS.3142 or Aeromonas_bestiarum_S14_bc14__testmultiplegenomes.RAST.CDS.3141

59. quinone reductase (rxn08976_c0), EC 1.6.5.2, 1.6.5.3
   NADH + H+ + 2-Demethylmenaquinone 8 -> NAD + 2-Demethylmenaquinol 8  (cytosol_0)
   Genes: Aeromonas_bestiarum_S14_bc14__testmultiplegenomes.RAST.CDS.322 or Aeromonas_bestiarum_S14_bc14__testmultiplegenomes.RAST.CDS.3241

60. NADH dehydrogenase (menaquinone-8 & 0 protons) (rxn08971_c0), EC 1.6.5.3
   NADH + H+ + Menaquinone 8 -> NAD + Menaquinol 8  (cytosol_0)
   Genes: Aeromonas_bestiarum_S14_bc14__testmultiplegenomes.RAST.CDS.322 or Aeromonas_bestiarum_S14_bc14__testmultiplegenomes.RAST.CDS.3241

61. Trimethylamine N-oxide reductase (menaquinol 8) (rxn09313_c0)
   H+ + (CH3)3NO + Menaquinol 8 <-> H2O + (CH3)3N + Menaquinone 8  (cytosol_0)
   Genes: Aeromonas_bestiarum_S14_bc14__testmultiplegenomes.RAST.CDS.295 or Aeromonas_bestiarum_S14_bc14__testmultiplegenomes.RAST.CDS.296

62. dihydroorotic acid (menaquinone-8) (rxn08336_c0), EC 1.3.3.1
   S-Dihydroorotate + Menaquinone 8 -> Orotate + Menaquinol 8  (cytosol_0)
   Genes: Aeromonas_bestiarum_S14_bc14__testmultiplegenomes.RAST.CDS.2880

63. isopentadecanoyl-CDPdiacylglycerol:sn-glycerol-3-phosphate 3-phosphatidyltransferase (rxn10262_c0), EC 2.7.8.5
   Glycerol-3-phosphate + CDP-1,2-diisopentadecanoylglycerol <-> CMP + Diisopentadecanoylphosphatidylglycerophosphate  (cytosol_0)
   Genes: Aeromonas_bestiarum_S14_bc14__testmultiplegenomes.RAST.CDS.3494

64. isopentadecanoyl-Phosphatidylglycerophosphate phosphohydrolase (rxn10268_c0), EC 3.1.3.27
   H2O + Diisopentadecanoylphosphatidylglycerophosphate -> Phosphate + H+ + Diisopentadecanoylphosphatidylglycerol  (cytosol_0)
   Genes: Aeromonas_bestiarum_S14_bc14__testmultiplegenomes.RAST.CDS.4048 or Aeromonas_bestiarum_S14_bc14__testmultiplegenomes.RAST.CDS.3344

65. anteisopentadecanoyl-glycerol-3-phosphate O-acyltransferase (rxn10209_c0), EC 2.3.1.15
   Glycerol-3-phosphate + fa4coa -> CoA + 1-anteisopentadecanoyl-sn-glycerol 3-phosphate  (cytosol_0)
   Genes: Aeromonas_bestiarum_S14_bc14__testmultiplegenomes.RAST.CDS.681

66. isoheptadecanoyl-glycerol-3-phosphate O-acyltransferase (rxn10205_c0), EC 2.3.1.15
   Glycerol-3-phosphate + fa11coa -> CoA + 1-isoheptadecanoyl-sn-glycerol 3-phosphate  (cytosol_0)
   Genes: Aeromonas_bestiarum_S14_bc14__testmultiplegenomes.RAST.CDS.681

67. Lysophospholipase L2 (2-acylglycerophosphotidate, n-C12:0) (rxn08817_c0), EC 3.1.1.5
   H2O + 2-dodecanoyl-sn-glycerol 3-phosphate <-> 2 H+ + Glycerol-3-phosphate + ddca  (cytosol_0)
   Genes: Aeromonas_bestiarum_S14_bc14__testmultiplegenomes.RAST.CDS.3395 or Aeromonas_bestiarum_S14_bc14__testmultiplegenomes.RAST.CDS.609

68. Lysophospholipase L1 (2-acylglycerophosphotidate, n-C12:0) (periplasm) (rxn08796_c0), EC 3.1.1.5
   H2O + 1-dodecanoyl-sn-glycerol 3-phosphate <-> H+ + Glycerol-3-phosphate + ddca  (cytosol_0)
   Genes: Aeromonas_bestiarum_S14_bc14__testmultiplegenomes.RAST.CDS.3395 or Aeromonas_bestiarum_S14_bc14__testmultiplegenomes.RAST.CDS.609

69. Lysophospholipase L2 (2-acylglycerophosphotidate, n-C18:1) (rxn08823_c0), EC 3.1.1.5
   H2O + 2-octadec-11-enoyl-sn-glycerol 3-phosphate <-> 2 H+ + Glycerol-3-phosphate + octadecenoate  (cytosol_0)
   Genes: Aeromonas_bestiarum_S14_bc14__testmultiplegenomes.RAST.CDS.3395 or Aeromonas_bestiarum_S14_bc14__testmultiplegenomes.RAST.CDS.609

70. Lysophospholipase L1 (2-acylglycerophosphotidate, n-C18:1) (periplasm) (rxn08802_c0), EC 3.1.1.5
   H2O + 1-octadec-11-enoyl-sn-glycerol 3-phosphate <-> 2 H+ + Glycerol-3-phosphate + octadecenoate  (cytosol_0)
   Genes: Aeromonas_bestiarum_S14_bc14__testmultiplegenomes.RAST.CDS.3395 or Aeromonas_bestiarum_S14_bc14__testmultiplegenomes.RAST.CDS.609

71. anteisopentadecanoyl-CDPdiacylglycerol:sn-glycerol-3-phosphate 3-phosphatidyltransferase (rxn10263_c0), EC 2.7.8.5
   Glycerol-3-phosphate + CDP-1,2-dianteisopentadecanoylglycerol <-> CMP + Dianteisopentadecanoylphosphatidylglycerophosphate  (cytosol_0)
   Genes: Aeromonas_bestiarum_S14_bc14__testmultiplegenomes.RAST.CDS.3494

72. anteisopentadecanoyl-Phosphatidylglycerophosphate phosphohydrolase (rxn10269_c0), EC 3.1.3.27
   H2O + Dianteisopentadecanoylphosphatidylglycerophosphate -> Phosphate + H+ + Dianteisopentadecanoylphosphatidylglycerol  (cytosol_0)
   Genes: Aeromonas_bestiarum_S14_bc14__testmultiplegenomes.RAST.CDS.4048 or Aeromonas_bestiarum_S14_bc14__testmultiplegenomes.RAST.CDS.3344

73. glycerol-3-phosphate acyltransferase (C18:0) (rxn08551_c0), EC 2.3.1.15
   H+ + Glycerol-3-phosphate + Octadecanoyl-ACP -> ACP + 1-octadecanoyl-sn-glycerol 3-phosphate  (cytosol_0)
   Genes: Aeromonas_bestiarum_S14_bc14__testmultiplegenomes.RAST.CDS.681

74. stearyl-ACP:[acyl-carrier-protein] transferase (rxn05459_c0), EC 2.3.1.3
   CoA + H+ + Octodecanoyl-ACP <-> strcoa + ACP  (cytosol_0)
   Genes: Aeromonas_bestiarum_S14_bc14__testmultiplegenomes.RAST.CDS.2839

75. acyl-[acyl-carrier-protein] synthetase  (n-C16:1) (rxn08017_c0), EC 6.2.1.20
   ATP + ACP + hexadecenoate -> PPi + AMP + 2 H+ + Hexadecenoyl-ACP  (cytosol_0)
   Genes: Aeromonas_bestiarum_S14_bc14__testmultiplegenomes.RAST.CDS.4126 or Aeromonas_bestiarum_S14_bc14__testmultiplegenomes.RAST.CDS.4125 or Aeromonas_bestiarum_S14_bc14__testmultiplegenomes.RAST.CDS.2841

76. glycerol-3-phosphate acyltransferase (C16:1) (rxn08550_c0), EC 2.3.1.15
   2 H+ + Glycerol-3-phosphate + Hexadecenoyl-ACP -> ACP + 1-hexadec-9-enoyl-sn-glycerol 3-phosphate  (cytosol_0)
   Genes: Aeromonas_bestiarum_S14_bc14__testmultiplegenomes.RAST.CDS.681

77. laurate acyl carrier protein ligase (rxn08020_c0), EC 6.2.1.20
   ATP + ddca + ACP -> PPi + AMP + H+ + Dodecanoyl-ACP  (cytosol_0)
   Genes: Aeromonas_bestiarum_S14_bc14__testmultiplegenomes.RAST.CDS.4125 or Aeromonas_bestiarum_S14_bc14__testmultiplegenomes.RAST.CDS.4126 or Aeromonas_bestiarum_S14_bc14__testmultiplegenomes.RAST.CDS.2841

78. glycerol-3-phosphate acyltransferase (C12:0) (rxn08546_c0), EC 2.3.1.15
   Glycerol-3-phosphate + Dodecanoyl-ACP -> ACP + 1-dodecanoyl-sn-glycerol 3-phosphate  (cytosol_0)
   Genes: Aeromonas_bestiarum_S14_bc14__testmultiplegenomes.RAST.CDS.681 or (Aeromonas_bestiarum_S14_bc14__testmultiplegenomes.RAST.CDS.4125 or Aeromonas_bestiarum_S14_bc14__testmultiplegenomes.RAST.CDS.4126 or Aeromonas_bestiarum_S14_bc14__testmultiplegenomes.RAST.CDS.2841)

79. acyl-[acyl-carrier-protein] synthetase  (n-C14:1) (rxn08015_c0), EC 6.2.1.20
   ATP + ACP + tetradecenoate -> PPi + AMP + 2 H+ + Tetradecenoyl-ACP  (cytosol_0)
   Genes: Aeromonas_bestiarum_S14_bc14__testmultiplegenomes.RAST.CDS.2841 or Aeromonas_bestiarum_S14_bc14__testmultiplegenomes.RAST.CDS.4126 or Aeromonas_bestiarum_S14_bc14__testmultiplegenomes.RAST.CDS.4125

80. glycerol-3-phosphate acyltransferase (C14:1) (rxn08548_c0), EC 2.3.1.15
   2 H+ + Glycerol-3-phosphate + Tetradecenoyl-ACP -> ACP + 1-tetradec-7-enoyl-sn-glycerol 3-phosphate  (cytosol_0)
   Genes: Aeromonas_bestiarum_S14_bc14__testmultiplegenomes.RAST.CDS.681 or (Aeromonas_bestiarum_S14_bc14__testmultiplegenomes.RAST.CDS.4125 or Aeromonas_bestiarum_S14_bc14__testmultiplegenomes.RAST.CDS.4126 or Aeromonas_bestiarum_S14_bc14__testmultiplegenomes.RAST.CDS.2841)

81. Lysophospholipase L1 (2-acylglycerophosphotidate, n-C14:1) (periplasm) (rxn08798_c0), EC 3.1.1.5
   H2O + 1-tetradec-7-enoyl-sn-glycerol 3-phosphate -> 2 H+ + Glycerol-3-phosphate + tetradecenoate  (cytosol_0)
   Genes: Aeromonas_bestiarum_S14_bc14__testmultiplegenomes.RAST.CDS.3395 or Aeromonas_bestiarum_S14_bc14__testmultiplegenomes.RAST.CDS.609

82. Phosphatidylglycerol synthase (n-C16:0) (rxn09111_c0), EC 2.7.8.5
   Glycerol-3-phosphate + CDP-1,2-dihexadecanoylglycerol <-> CMP + Phosphatidylglycerophosphate dihexadecanoyl  (cytosol_0)
   Genes: Aeromonas_bestiarum_S14_bc14__testmultiplegenomes.RAST.CDS.3494

83. phosphatidylglycerol phosphate phosphatase (n-C16:0) (rxn09104_c0), EC 3.1.3.27
   H2O + Phosphatidylglycerophosphate dihexadecanoyl -> Phosphate + H+ + Phosphatidylglycerol dihexadecanoyl  (cytosol_0)
   Genes: Aeromonas_bestiarum_S14_bc14__testmultiplegenomes.RAST.CDS.4048 or Aeromonas_bestiarum_S14_bc14__testmultiplegenomes.RAST.CDS.3344

84. apolipoprotein N-acyltransferase (phosphatidylglycerol, periplasm) (rxn08120_c0)
   applipoprotein + Phosphatidylglycerol dihexadecanoyl <-> H+ + Lipoprotein + 2-Acyl-sn-glycero-3-phosphoglycerol hexadecanoyl  (cytosol_0)
   Genes: Aeromonas_bestiarum_S14_bc14__testmultiplegenomes.RAST.CDS.3976

85. apolipoprotein N-acyltransferase (phosphatidylethanolamine, periplasm) (rxn08119_c0)
   applipoprotein + phosphatidylethanolamine dihexadecanoyl <-> H+ + Lipoprotein + 2-Acyl-sn-glycero-3-phosphoethanolamine (n-C16:0)  (cytosol_0)
   Genes: Aeromonas_bestiarum_S14_bc14__testmultiplegenomes.RAST.CDS.3976

86. Lysophospholipase L2 (2-acylglycerophosphoglycerol, n-C16:0) (rxn08848_c0), EC 3.1.1.5
   H2O + 2-Acyl-sn-glycero-3-phosphoglycerol hexadecanoyl <-> H+ + Palmitate + Glycerophosphoglycerol  (cytosol_0)
   Genes: Aeromonas_bestiarum_S14_bc14__testmultiplegenomes.RAST.CDS.3395 or Aeromonas_bestiarum_S14_bc14__testmultiplegenomes.RAST.CDS.609

87. Lysophospholipase L2 (2-acylglycerophosphotidate, n-C16:0) (rxn08820_c0), EC 3.1.1.5
   H2O + 2-hexadecanoyl-sn-glycerol 3-phosphate <-> 2 H+ + Glycerol-3-phosphate + Palmitate  (cytosol_0)
   Genes: Aeromonas_bestiarum_S14_bc14__testmultiplegenomes.RAST.CDS.3395 or Aeromonas_bestiarum_S14_bc14__testmultiplegenomes.RAST.CDS.609

88. Phosphatidylglycerol synthase (n-C18:1) (rxn09114_c0), EC 2.7.8.5
   Glycerol-3-phosphate + CDP-1,2-dioctadec-11-enoylglycerol <-> CMP + Phosphatidylglycerophosphate dioctadec-11-enoyl  (cytosol_0)
   Genes: Aeromonas_bestiarum_S14_bc14__testmultiplegenomes.RAST.CDS.3494

89. phosphatidylglycerol phosphate phosphatase (n-C18:1) (rxn09107_c0), EC 3.1.3.27
   H2O + Phosphatidylglycerophosphate dioctadec-11-enoyl -> Phosphate + H+ + Phosphatidylglycerol dioctadec-11-enoyl  (cytosol_0)
   Genes: Aeromonas_bestiarum_S14_bc14__testmultiplegenomes.RAST.CDS.4048 or Aeromonas_bestiarum_S14_bc14__testmultiplegenomes.RAST.CDS.3344

90. Lysophospholipase L2 (2-acylglycerophosphotidate, n-C18:0) (rxn08822_c0), EC 3.1.1.5
   H2O + 2-octadecanoyl-sn-glycerol 3-phosphate <-> 2 H+ + Glycerol-3-phosphate + ocdca  (cytosol_0)
   Genes: Aeromonas_bestiarum_S14_bc14__testmultiplegenomes.RAST.CDS.3395 or Aeromonas_bestiarum_S14_bc14__testmultiplegenomes.RAST.CDS.609

91. isopentadecanoyl-glycerol-3-phosphate O-acyltransferase (rxn10208_c0), EC 2.3.1.15
   Glycerol-3-phosphate + fa3coa -> CoA + 1-isopentadecanoyl-sn-glycerol 3-phosphate  (cytosol_0)
   Genes: Aeromonas_bestiarum_S14_bc14__testmultiplegenomes.RAST.CDS.681

92. Lysophospholipase L1 (2-acylglycerophosphotidate, n-C18:0) (periplasm) (rxn08801_c0), EC 3.1.1.5
   H2O + 1-octadecanoyl-sn-glycerol 3-phosphate <-> H+ + Glycerol-3-phosphate + ocdca  (cytosol_0)
   Genes: Aeromonas_bestiarum_S14_bc14__testmultiplegenomes.RAST.CDS.3395 or Aeromonas_bestiarum_S14_bc14__testmultiplegenomes.RAST.CDS.609

93. isohexadecanoyl-CDPdiacylglycerol:sn-glycerol-3-phosphate 3-phosphatidyltransferase (rxn10264_c0), EC 2.7.8.5
   Glycerol-3-phosphate + CDP-1,2-diisohexadecanoylglycerol <-> CMP + Diisohexadecanoylphosphatidylglycerophosphate  (cytosol_0)
   Genes: Aeromonas_bestiarum_S14_bc14__testmultiplegenomes.RAST.CDS.3494

94. isohexadecanoyl-Phosphatidylglycerophosphate phosphohydrolase (rxn10270_c0), EC 3.1.3.27
   H2O + Diisohexadecanoylphosphatidylglycerophosphate -> Phosphate + H+ + Diisohexadecanoylphosphatidylglycerol  (cytosol_0)
   Genes: Aeromonas_bestiarum_S14_bc14__testmultiplegenomes.RAST.CDS.4048 or Aeromonas_bestiarum_S14_bc14__testmultiplegenomes.RAST.CDS.3344

95. Lysophospholipase L2 (2-acylglycerophosphotidate, n-C16:1) (rxn08821_c0), EC 3.1.1.5
   H2O + 2-hexadec-9-enoyl-sn-glycerol 3-phosphate <-> 2 H+ + Glycerol-3-phosphate + hexadecenoate  (cytosol_0)
   Genes: Aeromonas_bestiarum_S14_bc14__testmultiplegenomes.RAST.CDS.3395 or Aeromonas_bestiarum_S14_bc14__testmultiplegenomes.RAST.CDS.609

96. Phosphatidylglycerol synthase (n-C18:0) (rxn09113_c0), EC 2.7.8.5
   Glycerol-3-phosphate + CDP-1,2-dioctadecanoylglycerol <-> CMP + Phosphatidylglycerophosphate dioctadecanoyl  (cytosol_0)
   Genes: Aeromonas_bestiarum_S14_bc14__testmultiplegenomes.RAST.CDS.3494